beta-Lactam resistance - Candidatus Nitrotoga sp. AM1P
KEGG pathway nim01501
Organism: Candidatus Nitrotoga sp. AM1P (Prokaryotes > Bacteria > Betaproteobacteria > Nitrotoga)
Genes are placed on KEGG's reference pathway by orthology. The organism may not use every step.
Class: Human Diseases > Drug resistance: antimicrobial

## Interactions and regulation (reference wiring, genes placed by orthology)
* beta-Lactam antibiotics inhibits W01_16150 [mrcA], mrdA, ftsI and the complex of acrB/W01_00180 [acrB]/W01_11010 [acrB] + acrA/W01_00190 [acrA]/W01_11020 [acrA] + W01_03740 [oprM]/W01_11000 [oprM]/W01_24240 [oprM].
* beta-Lactam antibiotics indirectly activates W01_01730 [ampG].
* W01_01730 [ampG] indirectly activates nagZ/W01_14310 [nagZ].

## Genes
* W01_01730: AmpG family muropeptide MFS transporter [K08218]
* nagZ (W01_04660): beta-hexosaminidase [K01207; EC 3.2.1.52]
* W01_14310: hypothetical protein [K01207; EC 3.2.1.52]
* W01_00190: MexH family multidrug efflux RND transporter periplasmic adaptor subunit [K03585]
* W01_11020: membrane fusion protein, multidrug efflux system [K03585]
* acrA (W01_24260): MexX family efflux pump subunit [K03585]
* W01_00180: acriflavine resistance protein B [K18138]
* W01_11010: efflux RND transporter permease subunit [K18138]
* acrB (W01_24250): multidrug efflux RND transporter permease subunit [K18138]
* W01_03740: hypothetical protein [K18139]
* W01_11000: efflux transporter outer membrane subunit [K18139]
* W01_24240: RND transporter [K18139]
* W01_16150: penicillin-binding protein [K05366; EC 2.4.99.28, 3.4.16.4]
* mrdA (W01_15650): penicillin-binding protein [K05515; EC 3.4.16.4]
* ftsI (W01_19590): penicillin-binding protein [K03587; EC 3.4.16.4]
